Organism: Moniliophthora roreri MCA 2997. Proteins placed by automatic annotation (unreviewed entries).

Sub-pathway: isopentenyl diphosphate from (R)-mevalonate
Step 1 of 3: mevalonate kinase (EC 2.7.1.36). Genes: Moror_4651 (V2XF17)
  (R)-mevalonate + ATP = (R)-5-phosphomevalonate + ADP + H(+) [RHEA:17065]
Step 2 of 3: phosphomevalonate kinase (EC 2.7.4.2). Genes: Moror_10563 (V2XDN9), Moror_6270 (V2XTU4)
  (R)-5-phosphomevalonate + ATP = (R)-5-diphosphomevalonate + ADP [RHEA:16341]
Step 3 of 3: diphosphomevalonate decarboxylase (EC 4.1.1.33). Genes: Moror_3021 (V2X4G4)
  (R)-5-diphosphomevalonate + ATP = isopentenyl diphosphate + ADP + CO2 + phosphate [RHEA:23732]

Pathway: isopentenyl diphosphate biosynthesis via mevalonate pathway (isoprenoid biosynthesis) in Moniliophthora roreri MCA 2997.
